C.cajan_40517 targets
Cajanus cajan, PlantRegMap

Method: promoter motif matches that lie in conserved elements or pass the FunTFBS conservation filter

Targets with a functional binding site (FunTFBS) (14):
C.cajan_00208, C.cajan_02939, C.cajan_04856, C.cajan_05528, C.cajan_08647, C.cajan_08899, C.cajan_09581, C.cajan_14520, C.cajan_17292, C.cajan_21228, C.cajan_25816, C.cajan_30405, C.cajan_35785, C.cajan_37551

Targets with a motif in a conserved element (26):
C.cajan_36179, C.cajan_13449, C.cajan_32186, C.cajan_30375, C.cajan_19605, C.cajan_28972, C.cajan_09918, C.cajan_23099, C.cajan_13481, C.cajan_44197, C.cajan_05828, C.cajan_13932, C.cajan_35706, C.cajan_19447, C.cajan_00303, C.cajan_15975, C.cajan_23496, C.cajan_15609, C.cajan_14975, C.cajan_05260, C.cajan_28649, C.cajan_36177, C.cajan_12224, C.cajan_06803, C.cajan_38841,
C.cajan_07621
